Purine nucleoside salvage in Porphyromonas circumdentaria

Class: Purine metabolism. Proteins placed by automatic annotation (unreviewed entries).

Other members. Genes: SAMN02745171_00384 (A0A1T4LDV0)
